Protein translocation > mitochondrion > inner mitochondrion membrane TIM translocation system
Physcomitrium patens, MapMan bin assignment (MapMan store resource 542)

Identifier: 23.2.2
Parent bin: Protein translocation > mitochondrion
Child terms with annotated genes: Protein translocation > mitochondrion > inner mitochondrion membrane TIM translocation system > channel-forming component Tim23 (2); Protein translocation > mitochondrion > inner mitochondrion membrane TIM translocation system > channel-forming component Tim17 (1); Protein translocation > mitochondrion > inner mitochondrion membrane TIM translocation system > regulatory channel opening component Tim50 (2); Protein translocation > mitochondrion > inner mitochondrion membrane TIM translocation system > regulatory pre-protein sorting component Tim21 (1); Protein translocation > mitochondrion > inner mitochondrion membrane TIM translocation system > dual-localized regulatory component PRAT3/B14.7 (2); Protein translocation > mitochondrion > inner mitochondrion membrane TIM translocation system > accessory PAM module (10)

Protein translocation > mitochondrion > inner mitochondrion membrane TIM translocation system > channel-forming component Tim23 (2):
- pp3c11_5340v3.1
- pp3c11_5350v3.1

Protein translocation > mitochondrion > inner mitochondrion membrane TIM translocation system > channel-forming component Tim17 (1):
pp3c19_6080v3.1

Protein translocation > mitochondrion > inner mitochondrion membrane TIM translocation system > regulatory channel opening component Tim50 (2):
pp3c20_10110v3.1, pp3c8_21800v3.1

Protein translocation > mitochondrion > inner mitochondrion membrane TIM translocation system > regulatory pre-protein sorting component Tim21 (1):
pp3c2_16760v3.1

Protein translocation > mitochondrion > inner mitochondrion membrane TIM translocation system > dual-localized regulatory component PRAT3/B14.7 (2):
pp3c6_9862v3.1, pp3c5_22310v3.1

Protein translocation > mitochondrion > inner mitochondrion membrane TIM translocation system > accessory PAM module (10):
pp3c12_18000v3.1, pp3c12_7570v3.1, pp3c18_20580v3.1, pp3c1_23200v3.1, pp3c1_23220v3.1, pp3c21_3010v3.1, pp3c2_12150v3.1, pp3c2_12240v3.1, pp3c3_28540v3.1, pp3c4_19960v3.1
